Organism: Nocardioides ganghwensis. Proteins placed by automatic annotation (unreviewed entries).

Sub-pathway: (S)-malate from isocitrate
Step 2 of 2: malate synthase (EC 2.3.3.9). Genes: aceB (EUA07_12810, A0A4Q2SDQ7)
  glyoxylate + acetyl-CoA + H2O = (S)-malate + CoA + H(+) [RHEA:18181]

Pathway: glyoxylate cycle (carbohydrate metabolism) in Nocardioides ganghwensis.
